Organism: Punica granatum
Source: MapMan bin assignment (PLAZA 5.0)

Genes assigned to this bin (4):
PGR142G2077, PGR142G2602, PGR142G2696, PGR142G2941

MapMan bin: Solute transport > channels > VIC superfamily > cation channel (DMI1)
Identifier: 24.3.2.5
Parent bin: Solute transport > channels > VIC superfamily
